Butanoate metabolism in Clostridium tetanomorphum DSM 665
Subsystem of EMBL GEMs Clostridium tetanomorphum DSM 665, a genome-scale metabolic model of Clostridium tetanomorphum DSM 665. It holds 4 reactions and 4 genes.
The model file names no subsystems; reactions are grouped by the subsystem or pathway that their identifiers have in BiGG, VMH, KEGG or MetaCyc, so a group may be only a fragment of its pathway.

reaction | equation | compartment | EC | gene rule | PMID
4HBCOAH: 4-hydroxybutanoyl-CoA dehydratase | 4-Hydroxybutanoyl-CoA -> H2O + Vinylacetyl-CoA | cytosol | - | WP_035147765.1 | -
BUTKr: Butyrate kinase | ATP + Butyrate (n-C4:0) -> ADP + Butanoyl phosphate | cytosol | 2.7.2.7 | WP_035147567.1 | -
PBUTT: Phosphate butyryltransferase | Butanoyl-CoA + Phosphate <-> CoA + Butanoyl phosphate | cytosol | 2.3.1.19 | WP_035147564.1 | -
HCO3E: HCO3 equilibration reaction | CO2 + H2O <-> H+ + Bicarbonate | cytosol | 4.2.1.1 | WP_035148732.1 (can also be spontaneous) | -